Organism: Coptis chinensis. Proteins placed by automatic annotation (unreviewed entries).

Member: peptidylprolyl isomerase (EC 5.2.1.8). Genes: IFM89_016682 (A0A835M680)
  [protein]-peptidylproline (omega=180) = [protein]-peptidylproline (omega=0) [RHEA:16237]
Member. Genes: IFM89_011113 (A0A835H3K9)
  ADP(in) + ATP(out) = ADP(out) + ATP(in) [RHEA:34999]
Other members. Genes: IFM89_039905 (A0A835GSU2), IFM89_006154 (A0A835GUP1), IFM89_008668 (A0A835GVF4), IFM89_039890 (A0A835GVT8), IFM89_039660 (A0A835GVW6), IFM89_039617 (A0A835GW02), IFM89_039533 (A0A835GW57), IFM89_002613 (A0A835GWH8), IFM89_032308 (A0A835GZ91), IFM89_028786 (A0A835GZN5), IFM89_031833 (A0A835H255), IFM89_034092 (A0A835H2E6), IFM89_010302 (A0A835H2T8), IFM89_016258 (A0A835H3B2), IFM89_003980 (A0A835H477), IFM89_024888 (A0A835H593), IFM89_012667 (A0A835H5V9), IFM89_022071 (A0A835H7Y5), IFM89_024886 (A0A835H8W1), IFM89_005302 (A0A835H9K9), IFM89_034226 (A0A835H9U5), IFM89_028945 (A0A835H9Y2), IFM89_005330 (A0A835HAR6), IFM89_012237 (A0A835HAV2), IFM89_005331 (A0A835HB96), IFM89_037227 (A0A835HBC4), IFM89_026181 (A0A835HBL5), IFM89_000270 (A0A835HBS5), IFM89_017234 (A0A835HCG5), IFM89_021223 (A0A835HD93), IFM89_007141 (A0A835HDE0), IFM89_008400 (A0A835HDF7), IFM89_035059 (A0A835HDJ3), IFM89_016402 (A0A835HDM5), IFM89_012268 (A0A835HE05), IFM89_027874 (A0A835HEP3), IFM89_036613 (A0A835HEZ7), IFM89_023816 (A0A835HGL9), IFM89_025209 (A0A835HGU2), IFM89_017246 (A0A835HI89), IFM89_025210 (A0A835HJN9), IFM89_012193 (A0A835HJR4), IFM89_024787 (A0A835HJR9), IFM89_018386 (A0A835HKG0), IFM89_034639 (A0A835HLZ2), IFM89_013062 (A0A835HM31), IFM89_039155 (A0A835HN56), IFM89_019085 (A0A835HNM0), IFM89_011359 (A0A835HPG6), IFM89_010346 (A0A835HPX0), IFM89_011162 (A0A835HQ24), IFM89_029806 (A0A835HQB7), IFM89_008885 (A0A835HSL1), IFM89_037440 (A0A835HSL4), IFM89_016490 (A0A835HSZ1), IFM89_004923 (A0A835HTM8), IFM89_010526 (A0A835HU80), IFM89_010524 (A0A835HUD1), IFM89_019842 (A0A835HUF9), IFM89_005195 (A0A835HW50), IFM89_027753 (A0A835HXQ0), IFM89_025081 (A0A835HXW3), IFM89_029458 (A0A835HXY9), IFM89_008550 (A0A835HY32), IFM89_017567 (A0A835HYA0), IFM89_017996 (A0A835HYG4), IFM89_036936 (A0A835HYR4), IFM89_020772 (A0A835HYW5), IFM89_034619 (A0A835HZ25), IFM89_001518 (A0A835I164), IFM89_025061 (A0A835I1F9), IFM89_018593 (A0A835I1Y3), IFM89_019891 (A0A835I2E2), IFM89_026391 (A0A835I3Q1), IFM89_022342 (A0A835I4F2), IFM89_016247 (A0A835I4G7), IFM89_004321 (A0A835I5F4), IFM89_005579 (A0A835I5U5), IFM89_023924 (A0A835I635), IFM89_039366 (A0A835I6C4), IFM89_025490 (A0A835I748), IFM89_033582 (A0A835I945), IFM89_003137 (A0A835I9I1), IFM89_038629 (A0A835I9I7), IFM89_021591 (A0A835I9V4), IFM89_008675 (A0A835IB51), IFM89_013484 (A0A835IB67), IFM89_029654 (A0A835ICH5), IFM89_026126 (A0A835IDQ9), IFM89_022601 (A0A835IE87), IFM89_029102 (A0A835IET1), IFM89_038190 (A0A835IEW5), IFM89_032622 (A0A835IFE8), IFM89_024150 (A0A835IGY5), IFM89_029691 (A0A835IHB4), IFM89_032261 (A0A835IHW3), IFM89_003298 (A0A835IJE6), IFM89_002742 (A0A835IKK4), IFM89_036404 (A0A835IKQ8), IFM89_009098 (A0A835IKS9), IFM89_016634 (A0A835ILG2), IFM89_011109 (A0A835IN63), IFM89_021474 (A0A835IPA8), IFM89_011108 (A0A835IPE0), IFM89_018339 (A0A835IQ16), IFM89_029156 (A0A835IQK1), IFM89_016701 (A0A835IR82), IFM89_034036 (A0A835IRK1), IFM89_012635 (A0A835IRR6), IFM89_016736 (A0A835IS26), IFM89_036006 (A0A835ISG5), IFM89_034039 (A0A835ISJ7), IFM89_003648 (A0A835IT48), IFM89_035709 (A0A835ITA5), IFM89_034038 (A0A835ITI9), IFM89_034047 (A0A835IUC8), IFM89_003551 (A0A835IUG9), IFM89_034037 (A0A835IV34), IFM89_000841 (A0A835IVC7), IFM89_011744 (A0A835IVH4), IFM89_034048 (A0A835IWG5), IFM89_003012 (A0A835IXM5), IFM89_030709 (A0A835IXS2), IFM89_012020 (A0A835IZW5), IFM89_030755 (A0A835J199), IFM89_026666 (A0A835J276), IFM89_017663 (A0A835LEL2), IFM89_006088 (A0A835LGL9), IFM89_000336 (A0A835LH67), IFM89_006075 (A0A835LHA2), IFM89_026648 (A0A835LIR3), IFM89_022371 (A0A835LJ70), IFM89_036950 (A0A835LKX3), IFM89_001744 (A0A835LLA4), IFM89_037206 (A0A835LLK9), IFM89_015192 (A0A835LLM0), IFM89_007487 (A0A835LLS2), IFM89_011122 (A0A835LM09), IFM89_011384 (A0A835LM48), IFM89_023512 (A0A835LMI4), IFM89_025811 (A0A835LNT8), IFM89_034506 (A0A835LPE7), IFM89_009966 (A0A835LPX7), IFM89_011121 (A0A835LQ00), IFM89_012865 (A0A835LRA6), IFM89_016916 (A0A835LRF0), IFM89_023357 (A0A835LSJ5), IFM89_038602 (A0A835LTM9), IFM89_010527 (A0A835LU08), IFM89_008573 (A0A835LU56), IFM89_038604 (A0A835LU67), IFM89_002987 (A0A835LUF0), IFM89_017516 (A0A835LUK5), IFM89_015726 (A0A835LVU3), IFM89_026408 (A0A835LWS1), IFM89_008572 (A0A835LX55), IFM89_031822 (A0A835LXB0), IFM89_009439 (A0A835LZ31), IFM89_009865 (A0A835LZ58), IFM89_015459 (A0A835M093), IFM89_019373 (A0A835M0P0), IFM89_024667 (A0A835M0Y2), IFM89_000205 (A0A835M128), IFM89_033058 (A0A835M297), IFM89_039473 (A0A835M390), IFM89_019641 (A0A835M434), IFM89_027489 (A0A835M4D7), IFM89_010980 (A0A835M5R3), IFM89_019409 (A0A835M6C6), IFM89_029312 (A0A835M6Z6), IFM89_037766 (A0A835M8G8), IFM89_029371 (A0A835MA56), IFM89_029645 (A0A835MA84), IFM89_019871 (A0A835MAA4), IFM89_009301 (A0A835MAG8), IFM89_010590 (A0A835MAM8), IFM89_010919 (A0A835MAU2), IFM89_003021 (A0A835MBF0), IFM89_034447 (A0A835MBH9), IFM89_003377 (A0A835MBK1), IFM89_009215 (A0A835MC86), IFM89_012016 (A0A835MEY4), IFM89_027414 (A0A835MFC2), IFM89_028409 (A0A835MFG1), IFM89_029315 (A0A835MFN1), IFM89_034046 (A0A835MGF8), IFM89_036187 (A0A835MGN7), IFM89_005263 (A0A835MHB8)

Pathway: protein ubiquitination (protein modification) in Coptis chinensis.
